One subsystem of panAsp_v2_187_50_1385 (panAsp-GEM), a genome-scale metabolic model of Aspergillus oryzae: 4 reactions and 17 genes.

- NADP(+) + 1-Alkyl-sn-glycero-3-phosphate ⇌ hydrogen + NADPH + O-Alkylglycerone phosphate in the cytoplasm. OtherAsp_R04360 (EC 1.1.1.101), encoded by cluster_13553 or cluster_4669. Added from OtherAsp via addRxnsAndMets()
- H2O + 2-Acetyl-1-alkyl-sn-glycero-3-phosphocholine ⇌ acetate + 1-Organyl-2-lyso-sn-glycero-3-phosphocholine in the cytoplasm. 1-Alkyl-2-acetyl-sn-glycero-3-phosphocholine acetohydrolase (EC 3.1.1.47), encoded by cluster_1180 or cluster_2065 or cluster_2464 or cluster_2901 or cluster_6544 or cluster_8507 or cluster_936. Added from OtherAsp via addRxnsAndMets()
- H2O + 1-Radyl-2-acyl-sn-glycero-3-phosphocholine ⇌ monocarboxylic acid anion + 1-Organyl-2-lyso-sn-glycero-3-phosphocholine in the cytoplasm. plasmanylcholine 2-acylhydrolase (EC 3.1.1.4), encoded by cluster_12824 or cluster_1552 or cluster_181 or cluster_3906 or cluster_495 or cluster_5814 or cluster_6869 or cluster_7101. Added from OtherAsp via addRxnsAndMets()
- H2O + O-1-Alk-1-enyl-2-acyl-sn-glycero-3-phosphoethanolamine ⇌ monocarboxylic acid anion + 1-(1-Alkenyl)-sn-glycero-3-phosphoethanolamine in the cytoplasm. plasmenylethanolamine 2-acylhydrolase (EC 3.1.1.4), encoded by cluster_12824 or cluster_1552 or cluster_181 or cluster_3906 or cluster_495 or cluster_5814 or cluster_6869 or cluster_7101. Added from OtherAsp via addRxnsAndMets()

Subsystem: Ether lipid metabolism